Organism: Pontivivens marinum. Proteins placed by automatic annotation (unreviewed entries).

Member: cytochrome-c oxidase (EC 7.1.1.9). Genes: SAMN06273572_102201 (A0A2C9CQS9), SAMN06273572_102513 (A0A2C9CRP8)
  4 Fe(II)-[cytochrome c] + O2 + 8 H(+)(in) = 4 Fe(III)-[cytochrome c] + 2 H2O + 4 H(+)(out) [RHEA:11436]
Other members. Genes: SAMN06273572_102510 (A0A2C9CRH0)

Pathway: oxidative phosphorylation (energy metabolism) in Pontivivens marinum.
